Phenylpropanoid biosynthesis - Phragmites australis (common reed)
KEGG pathway paua00940
Organism: Phragmites australis (common reed) (Eukaryotes > Plants > Monocots > Grass family)
Derived from the reference map by orthology, which does not show that the pathway is active here.
Class: Metabolism > Biosynthesis of other secondary metabolites

Monolignol biosynthesis, phenylalanine/tyrosine => monolignol (module M00039, complete in this genome)
Step 1: L-Phenylalanine => trans-Cinnamate. L-Phenylalanine <=> trans-Cinnamate + Ammonia (R00697, EC 4.3.1.24, 4.3.1.25). Catalysed by phenylalanine ammonia-lyase: 133888715, 133919355, 133919356, 133921730, 133921731, 133921732, 133924592; phenylalanine/tyrosine ammonia-lyase: 133919354, 133921733.
Step 2: trans-Cinnamate => 4-Coumarate. trans-Cinnamate + [Reduced NADPH---hemoprotein reductase] + Oxygen <=> 4-Coumarate + [Oxidized NADPH---hemoprotein reductase] + H2O (R02253, EC 1.14.14.91). Catalysed by trans-cinnamate 4-monooxygenase: 133884488, 133918922, 133923336, 133928677.
Step 3: New starting compound: L-Tyrosine => 4-Coumarate. L-Tyrosine <=> 4-Coumarate + Ammonia (R00737, EC 4.3.1.25). Catalysed by phenylalanine/tyrosine ammonia-lyase: 133919354, 133921733.
Step 4: 4-Coumarate => p-Coumaroyl-CoA. ATP + 4-Coumarate + CoA <=> AMP + Diphosphate + p-Coumaroyl-CoA (R01616, EC 6.2.1.12). Catalysed by 4-coumarate--CoA ligase: 133883411, 133886704, 133889259, 133899341, 133899620, 133903838, 133906969, 133909393, 133912596, 133912784, 133916902, 133918475, 133921471, 133922563, 133927154.
Step 5: p-Coumaroyl-CoA => 4-Hydroxycinnamyl aldehyde. 4-Hydroxycinnamyl aldehyde + CoA + NADP+ <=> p-Coumaroyl-CoA + NADPH + H+ (R01615, EC 1.2.1.44). Catalysed by cinnamoyl-CoA reductase: 133896437, 133897876, 133898693, 133899074, 133899075, 133902468, 133912623, 133917762, 133918499, 133920956, 133922541, 133927545, 133930736.
Step 6: 4-Hydroxycinnamyl aldehyde => 4-Coumaryl alcohol. 4-Hydroxycinnamyl aldehyde + NADPH + H+ <=> 4-Coumaryl alcohol + NADP+ (R07437, EC 1.1.1.195). Catalysed by cinnamyl-alcohol dehydrogenase: 133887661, 133896289, 133897528, 133897905, 133898470, 133901954, 133903948, 133907001, 133918529, 133922511, 133924958, 133931196.
Step 7: From the product of step 4: p-Coumaroyl-CoA => 4-Coumaroylshikimate. p-Coumaroyl-CoA + Shikimate <=> CoA + 4-Coumaroylshikimate (R02416, EC 2.3.1.133). Catalysed by shikimate O-hydroxycinnamoyltransferase: 133887515, 133887516, 133895420, 133897437, 133899682, 133901347, 133901883, 133919985, 133926375, 133926376, 133930729, 133930730.
Step 8: 4-Coumaroylshikimate => 5-O-Caffeoylshikimic acid. 4-Coumaroylshikimate + [Reduced NADPH---hemoprotein reductase] + Oxygen <=> 5-O-Caffeoylshikimic acid + [Oxidized NADPH---hemoprotein reductase] + H2O (R06582, EC 1.14.14.96). Catalysed by 5-O-(4-coumaroyl)-D-quinate 3'-monooxygenase: 133885634, 133922660, 133929132.
Step 9: 5-O-Caffeoylshikimic acid => Caffeoyl-CoA. 5-O-Caffeoylshikimic acid + CoA <=> Caffeoyl-CoA + Shikimate (R07433, EC 2.3.1.133). Catalysed by shikimate O-hydroxycinnamoyltransferase: 133887515, 133887516, 133895420, 133897437, 133899682, 133901347, 133901883, 133919985, 133926375, 133926376, 133930729, 133930730.
Step 10: Caffeoyl-CoA => Feruloyl-CoA. S-Adenosyl-L-methionine + Caffeoyl-CoA <=> S-Adenosyl-L-homocysteine + Feruloyl-CoA (R01942, EC 2.1.1.104). Catalysed by caffeoyl-CoA O-methyltransferase: 133895113, 133897275, 133901569, 133920032, 133920982, 133926306, 133930802.
Step 11: Feruloyl-CoA => Coniferyl aldehyde. Coniferyl aldehyde + CoA + NADP+ <=> Feruloyl-CoA + NADPH + H+ (R02193, EC 1.2.1.44). Catalysed by cinnamoyl-CoA reductase: 133896437, 133897876, 133898693, 133899074, 133899075, 133902468, 133912623, 133917762, 133918499, 133920956, 133922541, 133927545, 133930736.
Step 12: Coniferyl aldehyde => Coniferyl alcohol. Coniferyl alcohol + NADP+ <=> Coniferyl aldehyde + NADPH + H+ (R02593, EC 1.1.1.195). Catalysed by cinnamyl-alcohol dehydrogenase: 133887661, 133896289, 133897528, 133897905, 133898470, 133901954, 133903948, 133907001, 133918529, 133922511, 133924958, 133931196.
Step 13: From the product of step 11: Coniferyl aldehyde => 5-Hydroxyconiferaldehyde. Reaction R06572. No gene is listed for this step.
Step 14: 5-Hydroxyconiferaldehyde => Sinapoyl aldehyde. 5-Hydroxyconiferaldehyde + S-Adenosyl-L-methionine <=> Sinapoyl aldehyde + S-Adenosyl-L-homocysteine (R06576, EC 2.1.1.68). Catalysed by caffeic acid 3-O-methyltransferase / acetylserotonin O-methyltransferase / flavone 3'-O-methyltransferase: 133895468, 133898836.
Step 15: Sinapoyl aldehyde => Sinapyl alcohol. Sinapyl alcohol + NADP+ <=> Sinapoyl aldehyde + NADPH + H+ (R03918, EC 1.1.1.195). Catalysed by cinnamyl-alcohol dehydrogenase: 133887661, 133896289, 133897528, 133897905, 133898470, 133901954, 133903948, 133907001, 133918529, 133922511, 133924958, 133931196.

Further reactions
trans-Cinnamate => Cinnamoyl-CoA. ATP + trans-Cinnamate + CoA <=> AMP + Diphosphate + Cinnamoyl-CoA (R02255, EC 6.2.1.12). Catalysed by 4-coumarate--CoA ligase: 133883411, 133886704, 133889259, 133899341, 133899620, 133903838, 133906969, 133909393, 133912596, 133912784, 133916902, 133918475, 133921471, 133922563, 133927154.
Cinnamoyl-CoA => Cinnamaldehyde. Cinnamaldehyde + CoA + NADP+ <=> Cinnamoyl-CoA + NADPH + H+ (R02506, EC 1.2.1.44). Catalysed by cinnamoyl-CoA reductase: 133896437, 133897876, 133898693, 133899074, 133899075, 133902468, 133912623, 133917762, 133918499, 133920956, 133922541, 133927545, 133930736.
Cinnamoyl-CoA => p-Coumaroyl-CoA. Cinnamoyl-CoA + [Reduced NADPH---hemoprotein reductase] + Oxygen <=> p-Coumaroyl-CoA + [Oxidized NADPH---hemoprotein reductase] + H2O (R08815, EC 1.14.14.91). Catalysed by trans-cinnamate 4-monooxygenase: 133884488, 133918922, 133923336, 133928677.
p-Coumaroyl-CoA => p-Coumaroyl quinic acid. p-Coumaroyl-CoA + Quinate <=> CoA + p-Coumaroyl quinic acid (R07432, EC 2.3.1.133). Catalysed by shikimate O-hydroxycinnamoyltransferase: 133887515, 133887516, 133895420, 133897437, 133899682, 133901347, 133901883, 133919985, 133926375, 133926376, 133930729, 133930730.
p-Coumaroyl quinic acid => Chlorogenate. p-Coumaroyl quinic acid + [Reduced NADPH---hemoprotein reductase] + Oxygen <=> Chlorogenate + [Oxidized NADPH---hemoprotein reductase] + H2O (R04342, EC 1.14.14.96). Catalysed by 5-O-(4-coumaroyl)-D-quinate 3'-monooxygenase: 133885634, 133922660, 133929132.
Chlorogenate => Caffeoyl-CoA. Caffeoyl-CoA + Quinate <=> CoA + Chlorogenate (R01945, EC 2.3.1.133). Catalysed by shikimate O-hydroxycinnamoyltransferase: 133887515, 133887516, 133895420, 133897437, 133899682, 133901347, 133901883, 133919985, 133926375, 133926376, 133930729, 133930730.
Caffeoyl-CoA => Caffeic aldehyde. Caffeic aldehyde + CoA + NADP+ <=> Caffeoyl-CoA + NADPH + H+ (R01941, EC 1.2.1.44). Catalysed by cinnamoyl-CoA reductase: 133896437, 133897876, 133898693, 133899074, 133899075, 133902468, 133912623, 133917762, 133918499, 133920956, 133922541, 133927545, 133930736.
Caffeic aldehyde => Caffeyl alcohol. Caffeic aldehyde + NADPH + H+ <=> Caffeyl alcohol + NADP+ (R06571, EC 1.1.1.195). Catalysed by cinnamyl-alcohol dehydrogenase: 133887661, 133896289, 133897528, 133897905, 133898470, 133901954, 133903948, 133907001, 133918529, 133922511, 133924958, 133931196.
Caffeyl alcohol => Coniferyl alcohol. Caffeyl alcohol + S-Adenosyl-L-methionine <=> Coniferyl alcohol + S-Adenosyl-L-homocysteine (R06575, EC 2.1.1.68). Catalysed by caffeic acid 3-O-methyltransferase / acetylserotonin O-methyltransferase / flavone 3'-O-methyltransferase: 133895468, 133898836.
Coniferyl alcohol <=> Guaiacyl lignin (R02596, EC 1.11.1.7). Catalysed by peroxidase: 133883255, 133883349, 133883390, 133883577, 133883624, 133883658, 133883882, 133883898, 133883939, 133884224, 133884293, 133884519, 133885003, 133885041, 133885165, 133885297, 133885476, 133885632, 133885746, 133886326, 133886658, 133887432, 133887647, 133887795, 133887857, 133887941, 133888599, 133888786, 133888816, 133888849, 133889198, 133889831, 133889989, 133890011, 133890054, 133890851, 133891229, 133891381, 133891434, 133891613, 133891687, 133891723, 133891890, 133891917, 133892389, 133892391, 133892738, 133892747, 133892912, 133892958, 133892961, 133893080, 133893094, 133893139, 133893192, 133893276, 133893337, 133893358, 133893395, 133893559, 133893609, 133895616, 133896032, 133897593, 133898542, 133899177, 133899193, 133899262, 133899932, 133900518, 133900759, 133900958, 133901590, 133901871, 133902367, 133903283, 133903342, 133903492, 133903550, 133903661, 133903724, 133903954, 133904258, 133905028, 133905254, 133905649, 133905790, 133905813, 133906819, 133906943, 133906967, 133907578, 133907705, 133907829, 133907860, 133907946, 133908901, 133909399, 133909408, 133909424, 133909867, 133909872, 133909873, 133909874, 133909895, 133910021, 133910054, 133910892, 133910952, 133911027, 133911047, 133911049, 133911050, 133911051, 133911053, 133911054, 133911057, 133911058, 133911060, 133911061, 133911062, 133911128, 133911129, 133911256, 133911410, 133911420, 133911427, 133912470, 133912579, 133912755, 133913373, 133913523, 133914307, 133914308, 133914309, 133914506, 133914811, 133915378, 133915379, 133916572, 133917058, 133917060, 133917427, 133917804, 133918090, 133918711, 133918713, 133919561, 133920187, 133920375, 133920631, 133920632, 133920706, 133921482, 133922239, 133922354, 133922355, 133922356, 133922357, 133923107, 133923387, 133923495, 133923689, 133924374, 133924514, 133925143, 133925319, 133925321, 133925322, 133925875, 133925892, 133925893, 133925894, 133925895, 133925896, 133925918, 133926663, 133926858, 133926859, 133927246, 133927299, 133928347, 133929160, 133929668, 133929669, 133929670, 133929681, 133929801, 133929851, 133930199, 133930456, 133931134, 133931154, 133931272, 133931273, 133931415; peroxiredoxin 6: 133892546.
5-Hydroxyconiferyl alcohol => Sinapyl alcohol. 5-Hydroxyconiferyl alcohol + S-Adenosyl-L-methionine <=> Sinapyl alcohol + S-Adenosyl-L-homocysteine (R06577, EC 2.1.1.68). Catalysed by caffeic acid 3-O-methyltransferase / acetylserotonin O-methyltransferase / flavone 3'-O-methyltransferase: 133895468, 133898836.
Sinapyl alcohol <=> Syringyl lignin (R03919, EC 1.11.1.7). Catalysed by peroxidase: 133883255, 133883349, 133883390, 133883577, 133883624, 133883658, 133883882, 133883898, 133883939, 133884224, 133884293, 133884519, 133885003, 133885041, 133885165, 133885297, 133885476, 133885632, 133885746, 133886326, 133886658, 133887432, 133887647, 133887795, 133887857, 133887941, 133888599, 133888786, 133888816, 133888849, 133889198, 133889831, 133889989, 133890011, 133890054, 133890851, 133891229, 133891381, 133891434, 133891613, 133891687, 133891723, 133891890, 133891917, 133892389, 133892391, 133892738, 133892747, 133892912, 133892958, 133892961, 133893080, 133893094, 133893139, 133893192, 133893276, 133893337, 133893358, 133893395, 133893559, 133893609, 133895616, 133896032, 133897593, 133898542, 133899177, 133899193, 133899262, 133899932, 133900518, 133900759, 133900958, 133901590, 133901871, 133902367, 133903283, 133903342, 133903492, 133903550, 133903661, 133903724, 133903954, 133904258, 133905028, 133905254, 133905649, 133905790, 133905813, 133906819, 133906943, 133906967, 133907578, 133907705, 133907829, 133907860, 133907946, 133908901, 133909399, 133909408, 133909424, 133909867, 133909872, 133909873, 133909874, 133909895, 133910021, 133910054, 133910892, 133910952, 133911027, 133911047, 133911049, 133911050, 133911051, 133911053, 133911054, 133911057, 133911058, 133911060, 133911061, 133911062, 133911128, 133911129, 133911256, 133911410, 133911420, 133911427, 133912470, 133912579, 133912755, 133913373, 133913523, 133914307, 133914308, 133914309, 133914506, 133914811, 133915378, 133915379, 133916572, 133917058, 133917060, 133917427, 133917804, 133918090, 133918711, 133918713, 133919561, 133920187, 133920375, 133920631, 133920632, 133920706, 133921482, 133922239, 133922354, 133922355, 133922356, 133922357, 133923107, 133923387, 133923495, 133923689, 133924374, 133924514, 133925143, 133925319, 133925321, 133925322, 133925875, 133925892, 133925893, 133925894, 133925895, 133925896, 133925918, 133926663, 133926858, 133926859, 133927246, 133927299, 133928347, 133929160, 133929668, 133929669, 133929670, 133929681, 133929801, 133929851, 133930199, 133930456, 133931134, 133931154, 133931272, 133931273, 133931415; peroxiredoxin 6: 133892546.
5-Hydroxyconiferyl alcohol <=> 5-Hydroxy-guaiacyl lignin (R07443, EC 1.11.1.7). Catalysed by peroxidase: 133883255, 133883349, 133883390, 133883577, 133883624, 133883658, 133883882, 133883898, 133883939, 133884224, 133884293, 133884519, 133885003, 133885041, 133885165, 133885297, 133885476, 133885632, 133885746, 133886326, 133886658, 133887432, 133887647, 133887795, 133887857, 133887941, 133888599, 133888786, 133888816, 133888849, 133889198, 133889831, 133889989, 133890011, 133890054, 133890851, 133891229, 133891381, 133891434, 133891613, 133891687, 133891723, 133891890, 133891917, 133892389, 133892391, 133892738, 133892747, 133892912, 133892958, 133892961, 133893080, 133893094, 133893139, 133893192, 133893276, 133893337, 133893358, 133893395, 133893559, 133893609, 133895616, 133896032, 133897593, 133898542, 133899177, 133899193, 133899262, 133899932, 133900518, 133900759, 133900958, 133901590, 133901871, 133902367, 133903283, 133903342, 133903492, 133903550, 133903661, 133903724, 133903954, 133904258, 133905028, 133905254, 133905649, 133905790, 133905813, 133906819, 133906943, 133906967, 133907578, 133907705, 133907829, 133907860, 133907946, 133908901, 133909399, 133909408, 133909424, 133909867, 133909872, 133909873, 133909874, 133909895, 133910021, 133910054, 133910892, 133910952, 133911027, 133911047, 133911049, 133911050, 133911051, 133911053, 133911054, 133911057, 133911058, 133911060, 133911061, 133911062, 133911128, 133911129, 133911256, 133911410, 133911420, 133911427, 133912470, 133912579, 133912755, 133913373, 133913523, 133914307, 133914308, 133914309, 133914506, 133914811, 133915378, 133915379, 133916572, 133917058, 133917060, 133917427, 133917804, 133918090, 133918711, 133918713, 133919561, 133920187, 133920375, 133920631, 133920632, 133920706, 133921482, 133922239, 133922354, 133922355, 133922356, 133922357, 133923107, 133923387, 133923495, 133923689, 133924374, 133924514, 133925143, 133925319, 133925321, 133925322, 133925875, 133925892, 133925893, 133925894, 133925895, 133925896, 133925918, 133926663, 133926858, 133926859, 133927246, 133927299, 133928347, 133929160, 133929668, 133929669, 133929670, 133929681, 133929801, 133929851, 133930199, 133930456, 133931134, 133931154, 133931272, 133931273, 133931415; peroxiredoxin 6: 133892546.
Caffeic aldehyde => Coniferyl aldehyde. Caffeic aldehyde + S-Adenosyl-L-methionine <=> Coniferyl aldehyde + S-Adenosyl-L-homocysteine (R06574, EC 2.1.1.68). Catalysed by caffeic acid 3-O-methyltransferase / acetylserotonin O-methyltransferase / flavone 3'-O-methyltransferase: 133895468, 133898836.
Coniferyl aldehyde => Ferulate. Coniferyl aldehyde + H2O + NAD+ <=> Ferulate + NADH + H+ (R05700, EC 1.2.1.68). Catalysed by coniferyl-aldehyde dehydrogenase: 133883505, 133906011, 133906021, 133915099, 133915105.
Ferulate => Feruloyl-CoA. ATP + Ferulate + CoA <=> AMP + Diphosphate + Feruloyl-CoA (R02194, EC 6.2.1.12). Catalysed by 4-coumarate--CoA ligase: 133883411, 133886704, 133889259, 133899341, 133899620, 133903838, 133906969, 133909393, 133912596, 133912784, 133916902, 133918475, 133921471, 133922563, 133927154.
5-Hydroxyferuloyl-CoA => 5-Hydroxyconiferaldehyde. 5-Hydroxyferuloyl-CoA + NADPH + H+ <=> 5-Hydroxyconiferaldehyde + CoA + NADP+ (R06569, EC 1.2.1.44). Catalysed by cinnamoyl-CoA reductase: 133896437, 133897876, 133898693, 133899074, 133899075, 133902468, 133912623, 133917762, 133918499, 133920956, 133922541, 133927545, 133930736.
5-Hydroxyconiferaldehyde => 5-Hydroxyconiferyl alcohol. 5-Hydroxyconiferaldehyde + NADPH + H+ <=> 5-Hydroxyconiferyl alcohol + NADP+ (R06570, EC 1.1.1.195). Catalysed by cinnamyl-alcohol dehydrogenase: 133887661, 133896289, 133897528, 133897905, 133898470, 133901954, 133903948, 133907001, 133918529, 133922511, 133924958, 133931196.
5-Hydroxyferuloyl-CoA => Sinapoyl-CoA. 5-Hydroxyferuloyl-CoA + S-Adenosyl-L-methionine <=> Sinapoyl-CoA + S-Adenosyl-L-homocysteine (R06578, EC 2.1.1.104). Catalysed by caffeoyl-CoA O-methyltransferase: 133895113, 133897275, 133901569, 133920032, 133920982, 133926306, 133930802.
Sinapoyl-CoA => Sinapoyl aldehyde. Sinapoyl aldehyde + CoA + NADP+ <=> Sinapoyl-CoA + NADPH + H+ (R02220, EC 1.2.1.44). Catalysed by cinnamoyl-CoA reductase: 133896437, 133897876, 133898693, 133899074, 133899075, 133902468, 133912623, 133917762, 133918499, 133920956, 133922541, 133927545, 133930736.
Sinapoyl aldehyde => Sinapate. Sinapoyl aldehyde + NAD+ + H2O <=> Sinapate + NADH + H+ (R07441, EC 1.2.1.68). Catalysed by coniferyl-aldehyde dehydrogenase: 133883505, 133906011, 133906021, 133915099, 133915105.
Sinapate => Sinapoyl-CoA. ATP + Sinapate + CoA <=> AMP + Diphosphate + Sinapoyl-CoA (R02221, EC 6.2.1.12). Catalysed by 4-coumarate--CoA ligase: 133883411, 133886704, 133889259, 133899341, 133899620, 133903838, 133906969, 133909393, 133912596, 133912784, 133916902, 133918475, 133921471, 133922563, 133927154.
Sinapoyl aldehyde => Sinapate. Sinapoyl aldehyde + NADP+ + H2O <=> Sinapate + NADPH + H+ (R07442, EC 1.2.1.68). Catalysed by coniferyl-aldehyde dehydrogenase: 133883505, 133906011, 133906021, 133915099, 133915105.
5-Hydroxyferulic acid => Sinapate. S-Adenosyl-L-methionine + 5-Hydroxyferulic acid <=> S-Adenosyl-L-homocysteine + Sinapate (R02379, EC 2.1.1.68). Catalysed by caffeic acid 3-O-methyltransferase / acetylserotonin O-methyltransferase / flavone 3'-O-methyltransferase: 133895468, 133898836.
5-Hydroxyferulic acid => 5-Hydroxyferuloyl-CoA. 5-Hydroxyferulic acid + CoA + ATP <=> 5-Hydroxyferuloyl-CoA + AMP + Diphosphate (R06583, EC 6.2.1.12). Catalysed by 4-coumarate--CoA ligase: 133883411, 133886704, 133889259, 133899341, 133899620, 133903838, 133906969, 133909393, 133912596, 133912784, 133916902, 133918475, 133921471, 133922563, 133927154.
Coniferyl aldehyde => Ferulate. Coniferyl aldehyde + H2O + NADP+ <=> Ferulate + NADPH + H+ (R05701, EC 1.2.1.68). Catalysed by coniferyl-aldehyde dehydrogenase: 133883505, 133906011, 133906021, 133915099, 133915105.
Caffeate => Caffeoyl-CoA. ATP + Caffeate + CoA <=> AMP + Diphosphate + Caffeoyl-CoA (R01943, EC 6.2.1.12). Catalysed by 4-coumarate--CoA ligase: 133883411, 133886704, 133889259, 133899341, 133899620, 133903838, 133906969, 133909393, 133912596, 133912784, 133916902, 133918475, 133921471, 133922563, 133927154.
Caffeate => Ferulate. S-Adenosyl-L-methionine + Caffeate <=> S-Adenosyl-L-homocysteine + Ferulate (R03366, EC 2.1.1.68). Catalysed by caffeic acid 3-O-methyltransferase / acetylserotonin O-methyltransferase / flavone 3'-O-methyltransferase: 133895468, 133898836.
4-Coumaryl alcohol <=> p-Hydroxyphenyl lignin (R04007, EC 1.11.1.7). Catalysed by peroxidase: 133883255, 133883349, 133883390, 133883577, 133883624, 133883658, 133883882, 133883898, 133883939, 133884224, 133884293, 133884519, 133885003, 133885041, 133885165, 133885297, 133885476, 133885632, 133885746, 133886326, 133886658, 133887432, 133887647, 133887795, 133887857, 133887941, 133888599, 133888786, 133888816, 133888849, 133889198, 133889831, 133889989, 133890011, 133890054, 133890851, 133891229, 133891381, 133891434, 133891613, 133891687, 133891723, 133891890, 133891917, 133892389, 133892391, 133892738, 133892747, 133892912, 133892958, 133892961, 133893080, 133893094, 133893139, 133893192, 133893276, 133893337, 133893358, 133893395, 133893559, 133893609, 133895616, 133896032, 133897593, 133898542, 133899177, 133899193, 133899262, 133899932, 133900518, 133900759, 133900958, 133901590, 133901871, 133902367, 133903283, 133903342, 133903492, 133903550, 133903661, 133903724, 133903954, 133904258, 133905028, 133905254, 133905649, 133905790, 133905813, 133906819, 133906943, 133906967, 133907578, 133907705, 133907829, 133907860, 133907946, 133908901, 133909399, 133909408, 133909424, 133909867, 133909872, 133909873, 133909874, 133909895, 133910021, 133910054, 133910892, 133910952, 133911027, 133911047, 133911049, 133911050, 133911051, 133911053, 133911054, 133911057, 133911058, 133911060, 133911061, 133911062, 133911128, 133911129, 133911256, 133911410, 133911420, 133911427, 133912470, 133912579, 133912755, 133913373, 133913523, 133914307, 133914308, 133914309, 133914506, 133914811, 133915378, 133915379, 133916572, 133917058, 133917060, 133917427, 133917804, 133918090, 133918711, 133918713, 133919561, 133920187, 133920375, 133920631, 133920632, 133920706, 133921482, 133922239, 133922354, 133922355, 133922356, 133922357, 133923107, 133923387, 133923495, 133923689, 133924374, 133924514, 133925143, 133925319, 133925321, 133925322, 133925875, 133925892, 133925893, 133925894, 133925895, 133925896, 133925918, 133926663, 133926858, 133926859, 133927246, 133927299, 133928347, 133929160, 133929668, 133929669, 133929670, 133929681, 133929801, 133929851, 133930199, 133930456, 133931134, 133931154, 133931272, 133931273, 133931415; peroxiredoxin 6: 133892546.
5-O-Caffeoylshikimic acid => Caffeate. 5-O-Caffeoylshikimic acid + H2O <=> Caffeate + Shikimate (R10701, EC 3.1.1.-). Catalysed by caffeoylshikimate esterase: 133900505, 133905019, 133906144, 133908508, 133918602, 133928757.

Modules complete in this genome
Flavanone biosynthesis, phenylalanine => naringenin (M00137)
Monolignol biosynthesis, phenylalanine/tyrosine => monolignol (M00039)
